One subsystem of EMBL GEMs Streptacidiphilus rugosus AM 16, a genome-scale metabolic model of Streptacidiphilus rugosus AM 16: 4 reactions and 1 gene.
The model file names no subsystems; reactions are grouped by the subsystem or pathway that their identifiers have in BiGG, VMH, KEGG or MetaCyc, so a group may be only a fragment of its pathway.

- Farnesyl diphosphate + 7 Isopentenyl diphosphate => 7 Diphosphate + (E,E,E,E,E,E,E,Z,Z) Decaprenyl diphosphate in the cytosol. DCPDPS, no gene assigned.
- Isopentenyl diphosphate + (E,E,E,E,E,E,E,Z,Z) Decaprenyl diphosphate => Diphosphate + Undecaprenyl diphosphate in the cytosol. UDPDPS2, encoded by WP_037605118.1.
- Farnesyl diphosphate + 7 Isopentenyl diphosphate => 7 Diphosphate + All trans Decaprenyl diphosphate in the cytosol. Decaprenyl synthase (EC 2.5.1.91), no gene assigned.
- Isopentenyl diphosphate + All trans Decaprenyl diphosphate => Diphosphate + Undecaprenyl diphosphate in the cytosol. Undecaprenyl-diphosphate synthase, encoded by WP_037605118.1.

Subsystem: Polyprenyl Metabolism